Organism: Oryza brachyantha
Source: MapMan bin assignment (PLAZA 5.0)

Ornithine (9):
- LOC102701994 (probable amino-acid acetyltransferase NAGS2, chloroplastic)
- LOC102707102 (probable N-acetyl-gamma-glutamyl-phosphate reductase, chloroplastic)
- LOC102708927 (probable N-acetyl-gamma-glutamyl-phosphate reductase, chloroplastic)
- LOC102711692 (acetylglutamate kinase-like)
- LOC102718722 (arginine biosynthesis bifunctional protein ArgJ, chloroplastic)
- LOC102718802 (acetylglutamate kinase-like)
- LOC102720678 (acetylornithine deacetylase)
- OB05G12070
- OB07G26010

Arginine (5):
- LOC102713877 (carbamoyl-phosphate synthase small chain, chloroplastic)
- LOC102715907 (argininosuccinate synthase, chloroplastic)
- LOC102721529 (argininosuccinate lyase, chloroplastic)
- OB01G29840
- OB02G36570

Gamma-aminobutyrate (6):
- LOC102699495 (glutamate decarboxylase 4-like)
- LOC102700613 (glutamate decarboxylase 4-like)
- LOC102707421 (glutamate decarboxylase-like)
- LOC102717970 (glutamate decarboxylase 1)
- OB03G19900
- OB04G21380

Proline (5):
LOC102710124 LOC102716303 OB01G45960 OB01G52920 OB06G24890

MapMan bin: Amino acid metabolism > biosynthesis > glutamate family > glutamate-derived amino acids
Identifier: 4.1.1.1
Parent bin: Amino acid metabolism > biosynthesis > glutamate family
Child terms with annotated genes: Amino acid metabolism > biosynthesis > glutamate family > glutamate-derived amino acids > ornithine (9); Amino acid metabolism > biosynthesis > glutamate family > glutamate-derived amino acids > arginine (5); Amino acid metabolism > biosynthesis > glutamate family > glutamate-derived amino acids > gamma-aminobutyrate (GABA) (6); Amino acid metabolism > biosynthesis > glutamate family > glutamate-derived amino acids > proline (5)
